EMBL GEMs Fervidobacterium nodosum Rt17 B1: Histidine metabolism
Organism: Fervidobacterium nodosum Rt17 B1
5 reactions and 5 genes.
The model file names no subsystems; reactions are grouped by the subsystem or pathway that their identifiers have in BiGG, VMH, KEGG or MetaCyc, so a group may be only a fragment of its pathway.

1. Histidase r (HISDr), EC 4.3.1.3
   L-Histidine => Ammonium + Urocanate  (cytosol)
   Genes: WP_011993319.1

2. Urocanase (URCN), EC 4.2.1.49
   H2O + Urocanate => 4-Imidazolone-5-propanoate  (cytosol)
   Genes: WP_011994609.1

3. Imidazolonepropionase (IZPN), EC 3.5.2.7
   H2O + 4-Imidazolone-5-propanoate => H+ + N-Formimidoyl-L-glutamate  (cytosol)
   Genes: WP_011994675.1 or WP_041257055.1

4. N-Formyl-L-glutamate amidohydrolase (NFORGLUAH), EC 3.5.1.68
   H2O + N-Formyl-L-glutamate => Formate + L-Glutamate + 2 H+  (cytosol)

5. Phosphoribosylpyrophosphate synthetase (PRPPS), EC 2.7.6.1
   ATP + Alpha-D-Ribose 5-phosphate <=> AMP + H+ + 5-Phospho-alpha-D-ribose 1-diphosphate  (cytosol)
   Genes: WP_011993778.1